RNA processing > pre-mRNA splicing > spliceosome-associated non-snRNP MOS4-associated complex (MAC) > associated components > component SYF1/MAC9
Asparagus officinalis, MapMan bin assignment (PLAZA 5.0)

Identifier: 16.2.5.2.5
Parent bin: RNA processing > pre-mRNA splicing > spliceosome-associated non-snRNP MOS4-associated complex (MAC) > associated components

Genes assigned to this bin (1):
- evm.TU.AsparagusV1_07.518.V1.1
